Organism: Mus musculus (translated from human by orthology)
Evidence: text mining, prediction, high-throughput screens or automatic expansion of pathway diagrams; not curated as such by hand

Text-mined or predicted regulation:
- Transcription factors without a cited paper, each regulates transcription of [this gene product]: Cebpa, Ets1, Gata3, Spi1, Stat1 [PAZAR, DoRothEA confidence D]; Gabpa, Sp2 [ENCODE-proximal]

Target: Zkscan4
Identifier: Q5SZT6